MapMan bin: Protein biosynthesis > organelle machinery > translation initiation > initiation factor (IF-1)
Species: Brachypodium distachyon
Database: MapMan bin assignment (PLAZA 5.0)
Identifier: 17.7.3.2
Parent bin: Protein biosynthesis > organelle machinery > translation initiation

Genes assigned to this bin (5):
- Bradi3g11870
- Bradi4g08054
- Bradi4g23475
- Bradi5g23877
- infA (translation initiation factor 1)
